Organism: Candidatus Planktophila lacus, genome GCF_002287925.1 (Actinomycetota); 4 of 8 orthologous groups of one pathway present.

- dxs, Deoxyxylulose-5-phosphate synthase (COG1154; EC 2.2.1.7): A1s21148_RS04300 (WP_095671226.1, 648 aa)
- pdxH, Pyridoxine/pyridoxamine 5'-phosphate oxidase (COG0259; EC 1.4.3.5): A1s21148_RS00655 (WP_095670580.1, 219 aa)
- SNZ1, Pyridoxal 5'-phosphate synthase subunit PdxS (COG0214; EC 4.3.3.6): A1s21148_RS03910 (WP_095671159.1, 295 aa)
- SNZ2, Pyridoxal 5'-phosphate synthase subunit PdxT (glutamine amidotransferase) (COG0311; EC 4.3.3.6): A1s21148_RS03905 (WP_095671158.1, 196 aa)
Not found in this genome: PdxB (COG1052), pdxA (COG1995), pdxJ (COG0854), pdxK (COG2240)

Pathway or system: Pyridoxal phosphate biosynthesis.
